C5-Branched dibasic acid metabolism - Methylocystis rosea
KEGG pathway mros00660
Organism: Methylocystis rosea (Prokaryotes > Bacteria > Alphaproteobacteria > Methylocystis)
The steps and any description are KEGG's general ones. This genome's genes are matched to them by orthology.
Class: Metabolism > Carbohydrate metabolism

Isoleucine biosynthesis, pyruvate => 2-oxobutanoate (module M00535, partly present):
1) Pyruvate => (R)-2-Methylmalate. Reaction R07399. No gene is listed for this step.
2) (R)-2-Methylmalate <=> 2-Methylmaleate. (R)-2-Methylmalate <=> 2-Methylmaleate + H2O (R03896, EC 4.2.1.35). Catalysed by 3-isopropylmalate/(R)-2-methylmalate dehydratase large subunit: leuC (EHO51_07535); 3-isopropylmalate/(R)-2-methylmalate dehydratase small subunit: leuD (EHO51_14435).
3) 2-Methylmaleate <=> D-erythro-3-Methylmalate. 2-Methylmaleate + H2O <=> D-erythro-3-Methylmalate (R03898, EC 4.2.1.35). Catalysed by 3-isopropylmalate/(R)-2-methylmalate dehydratase large subunit: leuC; 3-isopropylmalate/(R)-2-methylmalate dehydratase small subunit: leuD.
4) D-erythro-3-Methylmalate <=> 2-Oxobutanoate. 2-Oxobutanoate + CO2 + NADH + H+ <=> D-erythro-3-Methylmalate + NAD+ (R00994, EC 1.1.1.85). Catalysed by 3-isopropylmalate dehydrogenase: leuB (EHO51_13345).

Further reactions:
* Pyruvate => (S)-2-Acetolactate. (S)-2-Acetolactate + CO2 <=> 2 Pyruvate (R00226, EC 2.2.1.6). Catalysed by acetolactate synthase I/II/III large subunit: EHO51_01525, EHO51_15570; acetolactate synthase I/III small subunit: ilvN (EHO51_15575).
* Propanoyl-CoA + Glyoxylate <=> L-erythro-3-Methylmalyl-CoA (R00934, EC 4.1.3.24). Catalysed by malyl-CoA/(S)-citramalyl-CoA lyase: EHO51_12185, EHO51_15075.
* L-erythro-3-Methylmalyl-CoA <=> 2-Methylfumaryl-CoA. L-erythro-3-Methylmalyl-CoA <=> 2-Methylfumaryl-CoA + H2O (R05076, EC 4.2.1.148). Catalysed by 2-methylfumaryl-CoA hydratase: EHO51_06320.
* Itaconate <=> Itaconyl-CoA. ATP + Itaconate + CoA <=> ADP + Orthophosphate + Itaconyl-CoA (R02404, EC 6.2.1.5). Catalysed by succinyl-CoA synthetase alpha subunit: sucD (EHO51_15295); succinyl-CoA synthetase beta subunit: EHO51_01750.
* (3S)-Citramalyl-CoA <=> Pyruvate. (3S)-Citramalyl-CoA <=> Acetyl-CoA + Pyruvate (R00237, EC 4.1.3.25). Catalysed by malyl-CoA/(S)-citramalyl-CoA lyase: EHO51_12185, EHO51_15075.
